# Vitamin B6 metabolism - Dactylosporangium vinaceum NRRL B-16297
KEGG pathway dvc00750
Organism: Dactylosporangium vinaceum NRRL B-16297 (Prokaryotes > Bacteria > Actinomycetota > Dactylosporangium)
Derived from the reference map by orthology, which does not show that the pathway is active here.
Class: Metabolism > Metabolism of cofactors and vitamins

Reactions:
  2-Oxo-3-hydroxy-4-phosphobutanoate <=> O-Phospho-4-hydroxy-L-threonine. O-Phospho-4-hydroxy-L-threonine + 2-Oxoglutarate <=> 2-Oxo-3-hydroxy-4-phosphobutanoate + L-Glutamate (R05085, EC 2.6.1.52). Catalysed by phosphoserine aminotransferase: Dvina_50610.
  Pyridoxine phosphate => Pyridoxal phosphate. Pyridoxine phosphate + Oxygen <=> Hydrogen peroxide + Pyridoxal phosphate (R00278, EC 1.4.3.5). Catalysed by pyridoxamine 5'-phosphate oxidase: pdxH (Dvina_50600).
  D-Ribose 5-phosphate + D-Glyceraldehyde 3-phosphate + L-Glutamine => Pyridoxal phosphate. D-Ribose 5-phosphate + D-Glyceraldehyde 3-phosphate + L-Glutamine <=> Pyridoxal phosphate + L-Glutamate + 3 H2O + Orthophosphate (R10089, EC 4.3.3.6). Catalysed by pyridoxal 5'-phosphate synthase pdxS subunit: pdxS (Dvina_42380); pyridoxal 5'-phosphate synthase pdxT subunit: pdxT (Dvina_42375).
  O-Phospho-4-hydroxy-L-threonine => 4-Hydroxy-L-threonine. O-Phospho-4-hydroxy-L-threonine + H2O <=> 4-Hydroxy-L-threonine + Orthophosphate (R05086, EC 4.2.3.1). Catalysed by threonine synthase: Dvina_02715, Dvina_07195, thrC (Dvina_43500).
  Pyridoxine <=> Pyridoxal. Pyridoxine + NADP+ <=> Pyridoxal + NADPH + H+ (R01708, EC 1.1.1.65). Catalysed by pyridoxine 4-dehydrogenase: Dvina_12330, Dvina_13020, Dvina_15190, Dvina_16045, Dvina_21020, Dvina_28955, Dvina_29280.
  Pyridoxine <=> Pyridoxal. Pyridoxine + Oxygen <=> Pyridoxal + Hydrogen peroxide (R01711, EC 1.4.3.5). Catalysed by pyridoxamine 5'-phosphate oxidase: pdxH.
  Pyridoxamine phosphate => Pyridoxal phosphate. Pyridoxamine phosphate + H2O + Oxygen <=> Pyridoxal phosphate + Ammonia + Hydrogen peroxide (R00277, EC 1.4.3.5). Catalysed by pyridoxamine 5'-phosphate oxidase: pdxH.
  Pyridoxamine <=> Pyridoxal. Pyridoxamine + H2O + Oxygen <=> Pyridoxal + Ammonia + Hydrogen peroxide (R01710, EC 1.4.3.5). Catalysed by pyridoxamine 5'-phosphate oxidase: pdxH.

Modules complete in this genome:
  Pyridoxal phosphate biosynthesis, R5P + glyceraldehyde-3P + glutamine => pyridoxal-P (M00916)
